One subsystem of AGORA2 Campylobacter jejuni subsp jejuni 414, a genome-scale metabolic model of Campylobacter jejuni subsp jejuni 414, version 2.01: 94 reactions and 102 genes.

reaction | equation | compartment | EC | gene rule | PMID
Demand for ATP, Cytosolic | ATP + H2O -> ADP + H+ + phosphate | cytosol | - | - | -
DNA replication | -> DNA replication | cytosol | - | Campylobacter_jejuni_subsp_jejuni_414__.RAST.CDS.1063 and Campylobacter_jejuni_subsp_jejuni_414__.RAST.CDS.1833 and Campylobacter_jejuni_subsp_jejuni_414__.RAST.CDS.776 and unknown gene and Campylobacter_jejuni_subsp_jejuni_414__.RAST.CDS.1832 and unknown genes and (Campylobacter_jejuni_subsp_jejuni_414__.RAST.CDS.1884 or Campylobacter_jejuni_subsp_jejuni_414__.RAST.CDS.1749 or Campylobacter_jejuni_subsp_jejuni_414__.RAST.CDS.1748) and Campylobacter_jejuni_subsp_jejuni_414__.RAST.CDS.546 and Campylobacter_jejuni_subsp_jejuni_414__.RAST.CDS.1208 and (Campylobacter_jejuni_subsp_jejuni_414__.RAST.CDS.1121 or Campylobacter_jejuni_subsp_jejuni_414__.RAST.CDS.1870) and unknown genes and (Campylobacter_jejuni_subsp_jejuni_414__.RAST.CDS.729 or Campylobacter_jejuni_subsp_jejuni_414__.RAST.CDS.728) and Campylobacter_jejuni_subsp_jejuni_414__.RAST.CDS.1834 and Campylobacter_jejuni_subsp_jejuni_414__.RAST.CDS.1792 and unknown gene | -
Protein biosynthesis | -> Protein biosynthesis | cytosol | - | Campylobacter_jejuni_subsp_jejuni_414__.RAST.CDS.461 and (Campylobacter_jejuni_subsp_jejuni_414__.RAST.CDS.1144 or Campylobacter_jejuni_subsp_jejuni_414__.RAST.CDS.1145) and Campylobacter_jejuni_subsp_jejuni_414__.RAST.CDS.1108 and Campylobacter_jejuni_subsp_jejuni_414__.RAST.CDS.1698 and Campylobacter_jejuni_subsp_jejuni_414__.RAST.CDS.1809 and Campylobacter_jejuni_subsp_jejuni_414__.RAST.CDS.1405 and Campylobacter_jejuni_subsp_jejuni_414__.RAST.CDS.139 and Campylobacter_jejuni_subsp_jejuni_414__.RAST.CDS.759 and Campylobacter_jejuni_subsp_jejuni_414__.RAST.CDS.65 and Campylobacter_jejuni_subsp_jejuni_414__.RAST.CDS.52 and Campylobacter_jejuni_subsp_jejuni_414__.RAST.CDS.1801 and Campylobacter_jejuni_subsp_jejuni_414__.RAST.CDS.716 and unknown gene and Campylobacter_jejuni_subsp_jejuni_414__.RAST.CDS.1697 and Campylobacter_jejuni_subsp_jejuni_414__.RAST.CDS.444 and Campylobacter_jejuni_subsp_jejuni_414__.RAST.CDS.140 and Campylobacter_jejuni_subsp_jejuni_414__.RAST.CDS.330 and Campylobacter_jejuni_subsp_jejuni_414__.RAST.CDS.347 and Campylobacter_jejuni_subsp_jejuni_414__.RAST.CDS.886 and Campylobacter_jejuni_subsp_jejuni_414__.RAST.CDS.360 and Campylobacter_jejuni_subsp_jejuni_414__.RAST.CDS.1795 and Campylobacter_jejuni_subsp_jejuni_414__.RAST.CDS.1812 and Campylobacter_jejuni_subsp_jejuni_414__.RAST.CDS.1584 and Campylobacter_jejuni_subsp_jejuni_414__.RAST.CDS.1799 and Campylobacter_jejuni_subsp_jejuni_414__.RAST.CDS.449 and Campylobacter_jejuni_subsp_jejuni_414__.RAST.CDS.1120 and Campylobacter_jejuni_subsp_jejuni_414__.RAST.CDS.1807 and Campylobacter_jejuni_subsp_jejuni_414__.RAST.CDS.1557 and Campylobacter_jejuni_subsp_jejuni_414__.RAST.CDS.1122 and Campylobacter_jejuni_subsp_jejuni_414__.RAST.CDS.854 and Campylobacter_jejuni_subsp_jejuni_414__.RAST.CDS.1808 and Campylobacter_jejuni_subsp_jejuni_414__.RAST.CDS.1585 and (Campylobacter_jejuni_subsp_jejuni_414__.RAST.CDS.823 or Campylobacter_jejuni_subsp_jejuni_414__.RAST.CDS.824) and Campylobacter_jejuni_subsp_jejuni_414__.RAST.CDS.1804 and Campylobacter_jejuni_subsp_jejuni_414__.RAST.CDS.766 and unknown gene and Campylobacter_jejuni_subsp_jejuni_414__.RAST.CDS.448 and Campylobacter_jejuni_subsp_jejuni_414__.RAST.CDS.1251 and Campylobacter_jejuni_subsp_jejuni_414__.RAST.CDS.813 and Campylobacter_jejuni_subsp_jejuni_414__.RAST.CDS.1003 and Campylobacter_jejuni_subsp_jejuni_414__.RAST.CDS.51 and Campylobacter_jejuni_subsp_jejuni_414__.RAST.CDS.1811 and Campylobacter_jejuni_subsp_jejuni_414__.RAST.CDS.940 and Campylobacter_jejuni_subsp_jejuni_414__.RAST.CDS.1797 and Campylobacter_jejuni_subsp_jejuni_414__.RAST.CDS.1806 and Campylobacter_jejuni_subsp_jejuni_414__.RAST.CDS.1110 and Campylobacter_jejuni_subsp_jejuni_414__.RAST.CDS.1813 and Campylobacter_jejuni_subsp_jejuni_414__.RAST.CDS.1796 and Campylobacter_jejuni_subsp_jejuni_414__.RAST.CDS.1696 and Campylobacter_jejuni_subsp_jejuni_414__.RAST.CDS.445 and Campylobacter_jejuni_subsp_jejuni_414__.RAST.CDS.1223 and unknown gene and Campylobacter_jejuni_subsp_jejuni_414__.RAST.CDS.114 and Campylobacter_jejuni_subsp_jejuni_414__.RAST.CDS.1717 and Campylobacter_jejuni_subsp_jejuni_414__.RAST.CDS.291 and Campylobacter_jejuni_subsp_jejuni_414__.RAST.CDS.1810 and Campylobacter_jejuni_subsp_jejuni_414__.RAST.CDS.611 and Campylobacter_jejuni_subsp_jejuni_414__.RAST.CDS.439 and Campylobacter_jejuni_subsp_jejuni_414__.RAST.CDS.1800 and Campylobacter_jejuni_subsp_jejuni_414__.RAST.CDS.941 and Campylobacter_jejuni_subsp_jejuni_414__.RAST.CDS.356 and Campylobacter_jejuni_subsp_jejuni_414__.RAST.CDS.1233 and Campylobacter_jejuni_subsp_jejuni_414__.RAST.CDS.771 and Campylobacter_jejuni_subsp_jejuni_414__.RAST.CDS.1814 and Campylobacter_jejuni_subsp_jejuni_414__.RAST.CDS.1802 and Campylobacter_jejuni_subsp_jejuni_414__.RAST.CDS.1700 and Campylobacter_jejuni_subsp_jejuni_414__.RAST.CDS.418 and Campylobacter_jejuni_subsp_jejuni_414__.RAST.CDS.1803 and Campylobacter_jejuni_subsp_jejuni_414__.RAST.CDS.1798 and unknown gene and Campylobacter_jejuni_subsp_jejuni_414__.RAST.CDS.1334 and Campylobacter_jejuni_subsp_jejuni_414__.RAST.CDS.927 and Campylobacter_jejuni_subsp_jejuni_414__.RAST.CDS.1291 and Campylobacter_jejuni_subsp_jejuni_414__.RAST.CDS.1805 and Campylobacter_jejuni_subsp_jejuni_414__.RAST.CDS.217 and Campylobacter_jejuni_subsp_jejuni_414__.RAST.CDS.443 and Campylobacter_jejuni_subsp_jejuni_414__.RAST.CDS.348 | -
RNA transcription | -> RNA transcription | cytosol | - | Campylobacter_jejuni_subsp_jejuni_414__.RAST.CDS.447 and (Campylobacter_jejuni_subsp_jejuni_414__.RAST.CDS.1330 or Campylobacter_jejuni_subsp_jejuni_414__.RAST.CDS.1331) and (Campylobacter_jejuni_subsp_jejuni_414__.RAST.CDS.769 or Campylobacter_jejuni_subsp_jejuni_414__.RAST.CDS.770) and unknown genes and Campylobacter_jejuni_subsp_jejuni_414__.RAST.CDS.1745 and Campylobacter_jejuni_subsp_jejuni_414__.RAST.CDS.840 and Campylobacter_jejuni_subsp_jejuni_414__.RAST.CDS.1002 and Campylobacter_jejuni_subsp_jejuni_414__.RAST.CDS.1699 and Campylobacter_jejuni_subsp_jejuni_414__.RAST.CDS.428 and unknown gene and Campylobacter_jejuni_subsp_jejuni_414__.RAST.CDS.446 and Campylobacter_jejuni_subsp_jejuni_414__.RAST.CDS.1036 | -
Boundary reactions, cytosol, leaves the system: 4-Hydroxy-benzyl alcohol; 5-deoxyribose; 5-Methylthio-D-ribose; glycolaldehyde; KDO(2)-lipid IV(A) with laurate.
Boundary reactions, cytosol, both ways: 4,5-dihydroxy-2,3-pentanedione; Produced biomass.
Boundary reactions, extracellular space, both ways: meso-2,6-Diaminoheptanedioate; 4-Aminobenzoate; Acetate; Adenine; 2-Oxoglutarate; L-alanyl-L-aspartate; L-alanyl-L-glutamine; L-alanyl-L-glutamate; L-alanylglycine; L-alanyl-L-histidine; L-alanyl-L-leucine; L-alanyl-L-threonine; L-asparagine; L-aspartate; benzoate; Benzamide; calcium(2+); Cadmium; L-cysteinylglycine; Chloride; Carbon dioxide; Co2+; Cu2+; L-cysteine; laurate; Fe2+; Fe3+; Ferrichrome; Folate; Fumarate; glycolaldehyde; L-glutamate; Glycine; Glycyl-L-asparagine; Glycyl-L-aspartate; Gly-Cys; Glycyl-L-glutamine; Glycyl-L-glutamate; Glycylleucine; Glycyl-L-methionine; Glycylphenylalanine; Glycylproline; Glycyl-L-tyrosine; proton; Water; Hydrogen sulfide; Hg2+; Hypoxanthine; L-isoleucine; potassium; D-lactate; L-lactate; L-leucine; L-malate; D-Methionine; L-methionine; L-methionyl-L-alanine; L-methionine-R-sulfoxide; L-Methionine Sulfoxide; magnesium; Mn2+; Menaquinone 7; Sodium; Nicotinamide; Ammonium; O2; Lead; Protoheme; hydrogenphosphate; Diphosphate; L-proline; Putrescine; Pyruvate; Riboflavin; L-serine; sulfate; Spermidine; Succinate; Thiamin; tetradecanoate (n-C14:0); Urea; L-valine; Zinc.

Subsystem: Exchange/demand reaction